Photobacterium damselae subsp. piscicida AS-16-0555-7

Carbohydrate-active enzymes of this genome, by CAZy family (locus or protein name [GenBank protein]).
Taxonomy ID: 38294
Lineage: cellular organisms; Bacteria; Pseudomonadati; Pseudomonadota; Gammaproteobacteria; Vibrionales; Vibrionaceae; Photobacterium; Photobacterium damselae
Glycoside Hydrolases (GH) in 25 proteins; GlycosylTransferases (GT) in 31 proteins; Polysaccharide Lyases (PL) in 2 proteins; Carbohydrate Esterases (CE) in 4 proteins; Carbohydrate-Binding Modules (CBM) in 7 proteins

GH2 (2): IC628_09870 (EbgA) [QOD51797.1]; IC628_13180 [QOD52320.1]
GH3 (1): IC628_18460 (NagZ) [QOD54928.1]
GH9 (1): IC628_13005 [QOD52303.1]
GH18 (2): IC628_08620 (fragment) [QOD51586.1]; IC628_08625 (fragment) [QOD51587.1]
GH18+CBM5+CBM5 (1): IC628_20150 [QOD54303.1]
GH20 (2): IC628_13010 [QOD52304.1]; IC628_10550 [QOD51906.1]
GH23 (2): IC628_16185 (MltC) [QOD54601.1]; IC628_11755 (MltF) [QOD54037.1]
GH23+CBM50+CBM50+CBM50 (1): IC628_03355 [QOD53243.1]
GH73 (1): IC628_11235 (FlgJ) [QOD52009.1]
GH77 (1): IC628_19545 (MalQ) [QOD54221.1]
GH94 (1): IC628_13015 (fragment) [QOD52305.1]
GH102 (1): IC628_02965 (MltA) [QOD53180.1]
GH103 (1): IC628_10325 [QOD51865.1]
GH105 (1): IC628_21085 [QOD54457.1]
GH154 (1): IC628_16730 [QOD54987.1]
GHnc (4): IC628_02750 [QOD53147.1]; IC628_04560 [QOD53430.1]; IC628_05180 (MltG) [QOD53529.1]; IC628_03540 [QOD53279.1]
GT2 (4): IC628_01465 [QOD52944.1]; IC628_06125 [QOD53671.1]; IC628_00805 [QOD52822.1]; IC628_18015 [QOD54854.1]
GT4 (6): IC628_00830 [QOD52827.1]; IC628_01430 [QOD52937.1]; IC628_15815 [QOD54558.1]; IC628_01500 [QOD52951.1]; IC628_20695 (fragment) [QOD54396.1]; IC628_01470 (fragment) [QOD52945.1]
GT5 (1): IC628_18205 (GlgA) [QOD54888.1]
GT9 (1): IC628_00780 [QOD52818.1]
GT19 (1): IC628_03170 (LpxB) [QOD53218.1]
GT25 (3): IC628_17995 [QOD54850.1]; IC628_18010 [QOD54853.1]; IC628_00835 [QOD52828.1]
GT28 (1): IC628_01960 (MurG) (fragment) [QOD53948.1]
GT30 (1): IC628_00790 (WaaA) [QOD53941.1]
GT35 (1): IC628_19550 [QOD54222.1]
GT51 (4): IC628_03615 (MtgA) [QOD53294.1]; IC628_01065 [QOD52869.1]; IC628_02210 (MrcB) [QOD53069.1]; IC628_20895 (MrcB) [QOD54427.1]
GT52 (1): IC628_17990 [QOD54849.1]
GT80 (1): IC628_04215 (fragment) [QOD53371.1]
GT119 (2): IC628_03545 (MrdB) [QOD53280.1]; IC628_17830 (RodA) [QOD54826.1]
GT121 (2): IC628_00840 [QOD52829.1]; IC628_01490 [QOD52949.1]
GTnc (2): IC628_06115 [QOD53669.1]; IC628_01485 [QOD52948.1]
PL8 (2): IC628_16715 [QOD54672.1]; IC628_16700 [QOD54670.1]
CE9 (3): IC628_21100 (NagA) [QOD54460.1]; IC628_17470 (NagA) [QOD54772.1]; IC628_10565 (NagA) [QOD51909.1]
CE11 (1): IC628_01985 (LpxC) [QOD53031.1]
CBM48+GH13 (2): IC628_19540 (GlgB) [QOD55044.1]; IC628_12425 (GlgX) [QOD52202.1]
CBM50 (2): IC628_15290 [QOD52650.1]; IC628_02625 [QOD53136.1]
CBM50+CBM50+CBM50 (1): IC628_14040 [QOD52459.1]